Cell cycle organisation > organelle division > mitochondrion and peroxisome division > mitochondrial fission factor (NETWORK/ELM1)
Avicennia marina, MapMan bin assignment (PLAZA 5.0)

Identifier: 13.6.2.4
Parent bin: Cell cycle organisation > organelle division > mitochondrion and peroxisome division

Genes assigned to this bin (2):
- MSTRG.12376
- MSTRG.26624
